Organism: Desulfosudis oleivorans Hxd3, genome GCF_000018405.1 (Thermodesulfobacteriota); 4 of 8 orthologous groups of one pathway present.

- MET3, Sulfate adenylyltransferase small subunit (COG2046; EC 2.7.7.4): DOLE_RS05150 (WP_012174430.1, 424 aa), DOLE_RS05205 (WP_012174441.1, 570 aa)
- CysC, Adenylylsulfate kinase (COG0529; EC 2.7.1.25): DOLE_RS05205 (WP_012174441.1, 570 aa), DOLE_RS06990 (WP_012174784.1, 204 aa)
- CysE, Serine acetyltransferase (COG1045; EC 2.3.1.30): DOLE_RS09355 (WP_012175239.1, 187 aa)
- CysK, Cysteine synthase (COG0031; EC 2.5.1.47): DOLE_RS05970 (WP_012174590.1, 771 aa)
Not found in this genome: CysN (COG2895), CysH (COG0175), CysJ (COG0369), CysI (COG0155)

Pathway or system: Cysteine biosynthesis.
